Cell cycle organisation > cytokinesis > preprophase microtubule organization > microtubule orientation-stabilizing factor (SABRE)
Quercus lobata, MapMan bin assignment (PLAZA 5.0)

Identifier: 13.4.1.5
Parent bin: Cell cycle organisation > cytokinesis > preprophase microtubule organization

Genes assigned to this bin (1):
- QL09p018218
